# Caprolactam degradation - Streptomyces lunaelactis
KEGG pathway slk00930
Organism: Streptomyces lunaelactis (Prokaryotes > Bacteria > Actinomycetota > Streptomyces)
Genes are placed on KEGG's reference pathway by orthology. The organism may not use every step.
Class: Metabolism > Xenobiotics biodegradation and metabolism

Reactions:
- Adipate semialdehyde => Adipate. Adipate semialdehyde + NADP+ + H2O <=> Adipate + NADPH + H+ (R05099, EC 1.2.1.4). Catalysed by NADP-dependent aldehyde dehydrogenase: SLUN_09055.
- 5-Carboxy-2-pentenoyl-CoA => (3S)-3-Hydroxyadipyl-CoA. 5-Carboxy-2-pentenoyl-CoA + H2O <=> (3S)-3-Hydroxyadipyl-CoA (R06942, EC 4.2.1.17). Catalysed by enoyl-CoA hydratase: SLUN_27680; 3-hydroxyacyl-CoA dehydrogenase / enoyl-CoA hydratase / 3-hydroxybutyryl-CoA epimerase: SLUN_33975.
- (3S)-3-Hydroxyadipyl-CoA => 3-Oxoadipyl-CoA. (3S)-3-Hydroxyadipyl-CoA + NAD+ <=> 3-Oxoadipyl-CoA + NADH + H+ (R06941, EC 1.1.1.35). Catalysed by 3-hydroxyacyl-CoA dehydrogenase / enoyl-CoA hydratase / 3-hydroxybutyryl-CoA epimerase: SLUN_33975.
